Carbohydrate-active enzymes of one genome, by CAZy family (locus or protein name [GenBank protein]).
Glycoside Hydrolases (GH) in 48 proteins; GlycosylTransferases (GT) in 28 proteins; Carbohydrate Esterases (CE) in 3 proteins; Carbohydrate-Binding Modules (CBM) in 6 proteins

GH1
  ACGIJG_02210 [XJQ72335.1]
  ACGIJG_01615 (LacG) [XJQ72223.1]
  ACGIJG_12835 [XJQ71701.1]
  ACGIJG_10275 [XJQ71246.1]
  ACGIJG_00835 [XJQ72079.1]
  ACGIJG_03045 (LacG) [XJQ72492.1]
  ACGIJG_05515 [XJQ72917.1]
GH2
  ACGIJG_00195 (UidA) [XJQ71966.1]
  ACGIJG_02330 (EbgA) [XJQ72355.1]
GH3
  ACGIJG_03210 [XJQ72525.1]
GH4
  ACGIJG_12955 [XJQ71721.1]
GH13
  ACGIJG_09675 [XJQ71140.1]
  ACGIJG_02860 (TreC) [XJQ72456.1]
  ACGIJG_09915 [XJQ71182.1]
  ACGIJG_12535 [XJQ71645.1]
  ACGIJG_12940 [XJQ71718.1]
  ACGIJG_12510 [XJQ71640.1]
GH25
  ACGIJG_05400 [XJQ72896.1]
  ACGIJG_02390 [XJQ72367.1]
  ACGIJG_09585 [XJQ71122.1]
GH25+CBM50
  ACGIJG_04345 [XJQ72705.1]
GH29
  ACGIJG_13205 [XJQ71765.1]
  ACGIJG_12760 [XJQ71686.1]
  ACGIJG_08935 [XJQ71007.1]
GH30
  ACGIJG_00230 [XJQ71973.1]
GH31+CBM32
  ACGIJG_13265 [XJQ71777.1]
GH32
  ACGIJG_09925 [XJQ71184.1]
GH35
  ACGIJG_01685 [XJQ72236.1]
GH36
  ACGIJG_09815 [XJQ71164.1]
  ACGIJG_05125 [XJQ72847.1]
GH38
  ACGIJG_12850 [XJQ71704.1]
GH59
  ACGIJG_00250 [XJQ71977.1]
  ACGIJG_00200 [XJQ71967.1]
GH65
  ACGIJG_12525 [XJQ71643.1]
  ACGIJG_04860 [XJQ72797.1]
GH73
  ACGIJG_05565 [XJQ72926.1]
GH78
  ACGIJG_11460 [XJQ71463.1]
GH125
  ACGIJG_12845 [XJQ71703.1]
GH126
  ACGIJG_10045 [XJQ71205.1]
GH170
  ACGIJG_13555 [XJQ71832.1]
  ACGIJG_09800 [XJQ71161.1]
  ACGIJG_00580 [XJQ72038.1]
GHnc
  ACGIJG_13675 [XJQ73344.1]
  ACGIJG_02350 [XJQ72359.1]
  ACGIJG_00180 [XJQ71963.1]
GT2
  ACGIJG_01470 [XJQ72198.1]
  ACGIJG_10030 [XJQ73308.1]
  ACGIJG_01395 [XJQ72183.1]
  ACGIJG_03030 [XJQ72489.1]
  ACGIJG_01400 [XJQ72184.1]
  ACGIJG_05535 [XJQ72921.1]
  ACGIJG_01405 [XJQ72185.1]
  ACGIJG_03250 [XJQ72532.1]
  ACGIJG_05480 [XJQ72911.1]
GT4
  ACGIJG_01745 [XJQ72247.1]
  ACGIJG_03970 [XJQ72642.1]
  ACGIJG_10770 [XJQ71332.1]
  ACGIJG_10765 [XJQ71331.1]
  ACGIJG_03965 [XJQ72641.1]
  ACGIJG_05640 [XJQ72940.1]
  ACGIJG_01740 [XJQ72246.1]
  ACGIJG_13755 [XJQ71866.1]
GT5
  ACGIJG_09685 (GlgA) [XJQ71142.1]
GT8
  ACGIJG_05110 [XJQ72844.1]
  ACGIJG_05495 [XJQ72914.1]
  ACGIJG_05115 [XJQ72845.1]
GT28
  ACGIJG_06295 (MurG) [XJQ73058.1]
GT35
  ACGIJG_09680 [XJQ71141.1]
GT51
  ACGIJG_07275 [XJQ70692.1]
  ACGIJG_08515 [XJQ70930.1]
  ACGIJG_03725 [XJQ72623.1]
GT119
  ACGIJG_05830 [XJQ72975.1]
  ACGIJG_06495 [XJQ73095.1]
CE4
  ACGIJG_09540 [XJQ71113.1]
CE9
  ACGIJG_08875 (NagA) [XJQ70996.1]
  ACGIJG_01680 (NagA) [XJQ72235.1]
CBM34+GH13
  ACGIJG_12530 [XJQ71644.1]
  ACGIJG_04855 [XJQ73258.1]
CBM48+GH13
  ACGIJG_09700 (GlgB) [XJQ71145.1]
CBM50
  ACGIJG_06795 [XJQ73153.1]

The entry described above is Lacticaseibacillus rhamnosus OF44.